UMP biosynthesis via de novo pathway in Debaryomyces fabryi

Class: Pyrimidine metabolism. Proteins placed by automatic annotation (unreviewed entries).

Sub-pathway: (S)-dihydroorotate from bicarbonate
Step 2 of 3: aspartate carbamoyltransferase (EC 2.1.3.2); carbamoyl-phosphate synthase (glutamine-hydrolyzing) (EC 6.3.5.5); carbamoyl-phosphate synthase (ammonia) (EC 6.3.4.16); glutaminase (EC 3.5.1.2). Genes: AC631_04227 (A0A0V1PUU2)
  carbamoyl phosphate + L-aspartate = N-carbamoyl-L-aspartate + phosphate + H(+) [RHEA:20013]
  hydrogencarbonate + L-glutamine + 2 ATP + H2O = carbamoyl phosphate + L-glutamate + 2 ADP + phosphate + 2 H(+) [RHEA:18633]
  hydrogencarbonate + NH4(+) + 2 ATP = carbamoyl phosphate + 2 ADP + phosphate + 2 H(+) [RHEA:18029]
  L-glutamine + H2O = L-glutamate + NH4(+) [RHEA:15889]

Sub-pathway: orotate from (S)-dihydroorotate (quinone route)
Step 1 of 1: dihydroorotate dehydrogenase (quinone) (EC 1.3.5.2). Genes: AC631_02305 (A0A0V1Q095)
  (S)-dihydroorotate + a quinone = orotate + a quinol [RHEA:30187]

Sub-pathway: UMP from orotate
Step 2 of 2: orotidine-5'-phosphate decarboxylase (EC 4.1.1.23). Genes: AC631_01918 (A0A0V1Q1H1)
  orotidine 5'-phosphate + H(+) = UMP + CO2 [RHEA:11596]

Not placed at a step:
Other members. Genes: AC631_05419 (A0A0V1PRN5), AC631_01963 (A0A0V1Q1G5)
